Pentose and glucuronate interconversion in Paenibacillus curdlanolyticus YK9

Class: Carbohydrate metabolism. Proteins placed by automatic annotation (unreviewed entries).

Member: mannonate dehydratase (EC 4.2.1.8). Genes: uxuA (PaecuDRAFT_1307, E0I6N5)
  D-mannonate = 2-dehydro-3-deoxy-D-gluconate + H2O [RHEA:20097]
Member: glucuronate isomerase (EC 5.3.1.12). Genes: uxaC (PaecuDRAFT_4209, E0IEW8)
  aldehydo-D-galacturonate = keto-D-tagaturonate [RHEA:27702]
  D-glucuronate = D-fructuronate [RHEA:13049]
